Cell cycle organisation
Helianthus annuus, MapMan bin assignment (PLAZA 5.0)

Identifier: 13
Child terms with annotated genes: Cell cycle organisation > cell cycle control (130); Cell cycle organisation > DNA replication (119); Cell cycle organisation > mitosis and meiosis (202); Cell cycle organisation > cytokinesis (168); Cell cycle organisation > organellar DNA replication (30); Cell cycle organisation > organelle division (48); Cell cycle organisation > germline development (25)

Cell cycle organisation > cell cycle control (130):
HanXRQChr16g0531831 HanXRQChr14g0435871 HanXRQChr11g0346091 HanXRQChr15g0491681 HanXRQChr05g0163311 HanXRQChr16g0510011 HanXRQChr06g0163971 HanXRQChr06g0183941 HanXRQChr04g0110791 HanXRQChr12g0379401 HanXRQChr13g0406921 HanXRQChr01g0008061 HanXRQChr10g0286451 HanXRQChr04g0108291 HanXRQChr04g0103051 HanXRQChr02g0051671 HanXRQChr11g0321951 HanXRQChr16g0521061 HanXRQChr04g0128271 HanXRQChr02g0058861 HanXRQChr03g0091571 HanXRQChr12g0377511 HanXRQChr13g0401001 HanXRQChr15g0469221 HanXRQChr02g0048311
HanXRQChr16g0497841 HanXRQChr08g0216781 HanXRQChr09g0267261 HanXRQChr16g0508851 HanXRQChr09g0275431 HanXRQChr10g0281461 HanXRQChr02g0046981 HanXRQChr13g0409731 HanXRQChr12g0372281 HanXRQChr16g0513141 HanXRQChr13g0420991 HanXRQChr07g0204241 HanXRQChr04g0106741 HanXRQChr15g0474311 HanXRQChr06g0168921 HanXRQChr03g0061471 HanXRQChr15g0464491 HanXRQChr16g0501321 HanXRQChr04g0111391 HanXRQChr15g0472561 HanXRQChr07g0204231 HanXRQChr01g0019451 HanXRQChr13g0398231 HanXRQChr07g0191441 HanXRQChr10g0286721
HanXRQChr09g0267091 HanXRQChr05g0155451 HanXRQChr16g0519731 HanXRQChr04g0128101 HanXRQChr17g0537651 HanXRQChr17g0559931 HanXRQChr01g0000321 HanXRQChr11g0322981 HanXRQChr03g0065051 HanXRQChr15g0483371 HanXRQChr06g0175421 HanXRQChr10g0301741 HanXRQChr02g0056211 HanXRQChr10g0278071 HanXRQChr12g0365431 HanXRQChr14g0442411 HanXRQChr00c0028g0571151 HanXRQChr01g0015361 HanXRQChr10g0290771 HanXRQChr06g0178691 HanXRQChr15g0467051 HanXRQChr15g0464271 HanXRQChr13g0394091 HanXRQChr04g0103671 HanXRQChr09g0247851
HanXRQChr14g0433131 HanXRQChr05g0151301 HanXRQChr07g0205621 HanXRQChr10g0288651 HanXRQChr17g0539031 HanXRQChr12g0374421 HanXRQChr15g0475321 HanXRQChr09g0272961 HanXRQChr02g0053781 HanXRQChr12g0367561 HanXRQChr05g0151001 HanXRQChr14g0448261 HanXRQChr01g0003121 HanXRQChr13g0406641 HanXRQChr05g0143121 HanXRQChr11g0345021 HanXRQChr09g0275231 HanXRQChr07g0203471 HanXRQChr08g0220931 HanXRQChr01g0026451 HanXRQChr12g0385591 HanXRQChr17g0566001 HanXRQChr17g0570181 HanXRQChr06g0172701 HanXRQChr15g0468931
HanXRQChr12g0382241 HanXRQChr11g0339601 HanXRQChr05g0149071 HanXRQChr06g0172031 HanXRQChr15g0473711 HanXRQChr03g0082701 HanXRQChr11g0322641 HanXRQChr08g0207521 HanXRQChr14g0427421 HanXRQChr14g0450551 HanXRQChr04g0123331 HanXRQChr01g0017691 HanXRQChr15g0484791 HanXRQChr15g0487681 HanXRQChr06g0179211 HanXRQChr15g0479171 HanXRQChr17g0568181 HanXRQChr03g0061461 HanXRQChr15g0483381 HanXRQChr10g0295421 HanXRQChr02g0034461 HanXRQChr04g0117041 HanXRQChr17g0547191 HanXRQChr15g0490761 HanXRQChr12g0381821
HanXRQChr14g0460401 HanXRQChr13g0413231 HanXRQChr11g0350881 HanXRQChr09g0263531 HanXRQChr04g0106401

Cell cycle organisation > DNA replication (119):
- HanXRQChr01g0004231
- HanXRQChr01g0011001
- HanXRQChr01g0016471
- HanXRQChr01g0017101
- HanXRQChr01g0019601
- HanXRQChr01g0020741
- HanXRQChr01g0027511
- HanXRQChr02g0033201
- HanXRQChr02g0043651
- HanXRQChr02g0044771
- HanXRQChr02g0051861
- HanXRQChr03g0059991
- HanXRQChr03g0067551
- HanXRQChr03g0076141
- HanXRQChr03g0081181
- HanXRQChr04g0103531
- HanXRQChr04g0116761
- HanXRQChr04g0118381
- HanXRQChr04g0121151
- HanXRQChr05g0129721
- HanXRQChr05g0129731
- HanXRQChr05g0132191
- HanXRQChr05g0135051
- HanXRQChr05g0135561
- HanXRQChr05g0136031
- HanXRQChr05g0138501
- HanXRQChr05g0141521
- HanXRQChr05g0141981
- HanXRQChr05g0142001
- HanXRQChr05g0145141
- HanXRQChr05g0154391
- HanXRQChr05g0158341
- HanXRQChr06g0165451
- HanXRQChr06g0167831
- HanXRQChr06g0168201
- HanXRQChr06g0174981
- HanXRQChr06g0175361
- HanXRQChr06g0178961
- HanXRQChr06g0184201
- HanXRQChr07g0187741
- HanXRQChr07g0189661
- HanXRQChr07g0196281
- HanXRQChr07g0197501
- HanXRQChr07g0201401
- HanXRQChr08g0210501
- HanXRQChr08g0213181
- HanXRQChr08g0220911
- HanXRQChr08g0222181
- HanXRQChr08g0222571
- HanXRQChr08g0226321
- HanXRQChr08g0229531
- HanXRQChr09g0238381
- HanXRQChr09g0249471
- HanXRQChr09g0249481
- HanXRQChr09g0249961
- HanXRQChr09g0268131
- HanXRQChr09g0271791
- HanXRQChr10g0281071
- HanXRQChr10g0288791
- HanXRQChr10g0291591
- HanXRQChr10g0300911
- HanXRQChr10g0312061
- HanXRQChr10g0319611
- HanXRQChr11g0326191
- HanXRQChr11g0327551
- HanXRQChr11g0329911
- HanXRQChr11g0338971
- HanXRQChr11g0338981
- HanXRQChr11g0342091
- HanXRQChr11g0345941
- HanXRQChr11g0350271
- HanXRQChr12g0354651
- HanXRQChr12g0357271
- HanXRQChr12g0360561
- HanXRQChr12g0362561
- HanXRQChr12g0365421
- HanXRQChr12g0369341
- HanXRQChr12g0369571
- HanXRQChr12g0375531
- HanXRQChr12g0379891
- HanXRQChr12g0380541
- HanXRQChr13g0390871
- HanXRQChr13g0395001
- HanXRQChr13g0399761
- HanXRQChr13g0413951
- HanXRQChr13g0418021
- HanXRQChr14g0438101
- HanXRQChr14g0439971
- HanXRQChr14g0447361
- HanXRQChr14g0447821
- HanXRQChr14g0449061
- HanXRQChr14g0451781
- HanXRQChr14g0453631
- HanXRQChr14g0458031
- HanXRQChr15g0463891
- HanXRQChr15g0464181
- HanXRQChr15g0467931
- HanXRQChr15g0468831
- HanXRQChr15g0468911
- HanXRQChr15g0479941
- HanXRQChr15g0491211
- HanXRQChr15g0492741
- HanXRQChr15g0495181
- HanXRQChr15g0497061
- HanXRQChr16g0500651
- HanXRQChr16g0508741
- HanXRQChr16g0515981
- HanXRQChr16g0516211
- HanXRQChr16g0517661
- HanXRQChr16g0522621
- HanXRQChr16g0525891
- HanXRQChr17g0534901
- HanXRQChr17g0539191
- HanXRQChr17g0540921
- HanXRQChr17g0541081
- HanXRQChr17g0554971
- HanXRQChr17g0560771
- HanXRQChr17g0562051
- HanXRQChr17g0562071

Cell cycle organisation > mitosis and meiosis (202):
HanXRQChr12g0373111, HanXRQChr06g0183191, HanXRQChr17g0554381, HanXRQChr04g0108011, HanXRQChr15g0492111, HanXRQChr02g0036821, HanXRQChr10g0291531, HanXRQChr03g0086231, HanXRQChr05g0155441, HanXRQChr08g0228671, HanXRQChr02g0043901, HanXRQChr17g0541161, HanXRQChr09g0268931, HanXRQChr11g0337141, HanXRQChr15g0483001, HanXRQChr15g0482141, HanXRQChr03g0093561, HanXRQChr06g0172301, HanXRQChr09g0261331, HanXRQChr03g0069911, HanXRQChr13g0390241, HanXRQChr10g0284071, HanXRQChr14g0456081, HanXRQChr02g0036171, HanXRQChr03g0084091,
HanXRQChr13g0396261, HanXRQChr15g0483571, HanXRQChr16g0517661, HanXRQChr12g0366341, HanXRQChr02g0044771, HanXRQChr07g0189271, HanXRQChr13g0418201, HanXRQChr09g0270461, HanXRQChr06g0181531, HanXRQChr16g0520471, HanXRQChr08g0218461, HanXRQChr05g0163461, HanXRQChr16g0520451, HanXRQChr04g0111641, HanXRQChr04g0124181, HanXRQChr01g0000491, HanXRQChr11g0338241, HanXRQChr13g0390251, HanXRQChr10g0318601, HanXRQChr08g0214231, HanXRQChr05g0152621, HanXRQChr14g0458831, HanXRQChr17g0554711, HanXRQChr14g0427951, HanXRQChr11g0335721,
HanXRQChr15g0472861, HanXRQChr09g0254171, HanXRQChr12g0365421, HanXRQChr17g0539731, HanXRQChr12g0366281, HanXRQChr01g0018551, HanXRQChr13g0410111, HanXRQChr03g0074021, HanXRQChr14g0438801, HanXRQChr10g0290421, HanXRQChr13g0402531, HanXRQChr17g0559321, HanXRQChr16g0515741, HanXRQChr15g0473961, HanXRQChr16g0532481, HanXRQChr05g0132771, HanXRQChr08g0223041, HanXRQChr01g0018521, HanXRQChr17g0540031, HanXRQChr06g0176361, HanXRQChr03g0062511, HanXRQChr11g0326001, HanXRQChr13g0404481, HanXRQChr13g0413361, HanXRQChr16g0499661,
HanXRQChr05g0141991, HanXRQChr13g0387591, HanXRQChr14g0454801, HanXRQChr08g0209481, HanXRQChr10g0319031, HanXRQChr17g0539191, HanXRQChr07g0198241, HanXRQChr05g0141971, HanXRQChr08g0226171, HanXRQChr14g0459601, HanXRQChr16g0532941, HanXRQChr15g0482131, HanXRQChr10g0283671, HanXRQChr08g0226161, HanXRQChr02g0058481, HanXRQChr15g0483711, HanXRQChr02g0043921, HanXRQChr09g0273461, HanXRQChr16g0532681, HanXRQChr03g0079771, HanXRQChr03g0087041, HanXRQChr03g0084891, HanXRQChr10g0290511, HanXRQChr01g0003561, HanXRQChr16g0517711,
HanXRQChr05g0145061, HanXRQChr01g0020741, HanXRQChr10g0304931, HanXRQChr10g0301411, HanXRQChr15g0486011, HanXRQChr08g0207781, HanXRQChr15g0482951, HanXRQChr02g0036811, HanXRQChr12g0383581, HanXRQChr05g0154591, HanXRQChr01g0005811, HanXRQChr03g0072391, HanXRQChr05g0142001, HanXRQChr13g0413351, HanXRQChr17g0551051, HanXRQChr12g0362711, HanXRQChr10g0314771, HanXRQChr16g0501031, HanXRQChr13g0404401, HanXRQChr16g0522761, HanXRQChr13g0408421, HanXRQChr15g0492381, HanXRQChr10g0282741, HanXRQChr10g0316061, HanXRQChr09g0274471,
HanXRQChr05g0143031, HanXRQChr04g0126971, HanXRQChr14g0428041, HanXRQChr05g0161851, HanXRQChr03g0077211, HanXRQChr07g0185861, HanXRQChr13g0416091, HanXRQChr03g0075641, HanXRQChr14g0436391, HanXRQChr06g0176911, HanXRQChr11g0331031, HanXRQChr05g0144341, HanXRQChr06g0181541, HanXRQChr10g0292821, HanXRQChr17g0546541, HanXRQChr04g0117941, HanXRQChr05g0151061, HanXRQChr15g0495541, HanXRQChr09g0249971, HanXRQChr13g0412601, HanXRQChr15g0483911, HanXRQChr06g0179831, HanXRQChr16g0531531, HanXRQChr02g0038071, HanXRQChr10g0284571,
HanXRQChr10g0298131, HanXRQChr01g0025751, HanXRQChr14g0462331, HanXRQChr07g0204631, HanXRQChr09g0255061, HanXRQChr10g0296031, HanXRQChr14g0442551, HanXRQChr10g0319611, HanXRQChr03g0079801, HanXRQChr16g0519571, HanXRQChr12g0355391, HanXRQChr03g0081561, HanXRQChr03g0074011, HanXRQChr12g0363951, HanXRQChr12g0362121, HanXRQChr06g0164431, HanXRQChr08g0229231, HanXRQChr17g0559191, HanXRQChr08g0221791, HanXRQChr03g0065231, HanXRQChr10g0301571, HanXRQChr12g0376781, HanXRQChr05g0161861, HanXRQChr08g0235201, HanXRQChr02g0032681,
HanXRQChr01g0016921, HanXRQChr04g0114411, HanXRQChr03g0066541, HanXRQChr15g0495211, HanXRQChr13g0402471, HanXRQChr05g0142601, HanXRQChr03g0079751, HanXRQChr07g0202331, HanXRQChr01g0025181, HanXRQChr16g0502011, HanXRQChr05g0141981, HanXRQChr11g0352301, HanXRQChr14g0459411, HanXRQChr15g0486851, HanXRQChr13g0425571, HanXRQChr10g0283031, HanXRQChr14g0447561, HanXRQChr06g0173751, HanXRQChr10g0300961, HanXRQChr07g0194791, HanXRQChr03g0066191, HanXRQChr09g0257771, HanXRQChr06g0174811, HanXRQChr08g0227531, HanXRQChr11g0345871,
HanXRQChr03g0081181, HanXRQChr05g0151971

Cell cycle organisation > cytokinesis (168):
HanXRQChr01g0007541, HanXRQChr01g0008651, HanXRQChr01g0014661, HanXRQChr01g0017461, HanXRQChr01g0018121, HanXRQChr01g0023391, HanXRQChr01g0030411, HanXRQChr02g0031681, HanXRQChr02g0037751, HanXRQChr02g0037781, HanXRQChr02g0044321, HanXRQChr02g0044791, HanXRQChr02g0046051, HanXRQChr02g0046141, HanXRQChr02g0046241, HanXRQChr02g0047681, HanXRQChr02g0052111, HanXRQChr02g0056811, HanXRQChr02g0059181, HanXRQChr03g0072141, HanXRQChr03g0076311, HanXRQChr03g0076871, HanXRQChr03g0079191, HanXRQChr03g0080861, HanXRQChr03g0088491,
HanXRQChr03g0092351, HanXRQChr03g0093391, HanXRQChr03g0093911, HanXRQChr04g0096391, HanXRQChr04g0110051, HanXRQChr04g0110621, HanXRQChr04g0110701, HanXRQChr04g0114931, HanXRQChr04g0117451, HanXRQChr04g0119071, HanXRQChr04g0120871, HanXRQChr04g0121371, HanXRQChr04g0121981, HanXRQChr04g0121991, HanXRQChr04g0123991, HanXRQChr04g0125681, HanXRQChr05g0130781, HanXRQChr05g0130971, HanXRQChr05g0133161, HanXRQChr05g0137031, HanXRQChr05g0140151, HanXRQChr05g0147791, HanXRQChr05g0148401, HanXRQChr05g0148841, HanXRQChr05g0148851,
HanXRQChr05g0155221, HanXRQChr05g0158081, HanXRQChr05g0158661, HanXRQChr05g0159741, HanXRQChr06g0164631, HanXRQChr06g0166251, HanXRQChr06g0166981, HanXRQChr06g0167011, HanXRQChr06g0168231, HanXRQChr06g0169241, HanXRQChr06g0170091, HanXRQChr06g0171491, HanXRQChr06g0174301, HanXRQChr06g0175501, HanXRQChr06g0182451, HanXRQChr07g0188451, HanXRQChr07g0188651, HanXRQChr07g0193901, HanXRQChr07g0194251, HanXRQChr07g0199721, HanXRQChr07g0200921, HanXRQChr07g0203361, HanXRQChr07g0203681, HanXRQChr08g0213431, HanXRQChr08g0214251,
HanXRQChr08g0224041, HanXRQChr08g0229941, HanXRQChr08g0230171, HanXRQChr08g0230431, HanXRQChr09g0238861, HanXRQChr09g0246771, HanXRQChr09g0247701, HanXRQChr09g0248411, HanXRQChr09g0276461, HanXRQChr10g0279951, HanXRQChr10g0279991, HanXRQChr10g0287251, HanXRQChr10g0287301, HanXRQChr10g0292351, HanXRQChr10g0296541, HanXRQChr10g0301591, HanXRQChr10g0304871, HanXRQChr10g0311251, HanXRQChr10g0318871, HanXRQChr10g0319531, HanXRQChr11g0328001, HanXRQChr11g0333041, HanXRQChr11g0334321, HanXRQChr11g0335051, HanXRQChr11g0342041,
HanXRQChr11g0342061, HanXRQChr11g0342671, HanXRQChr11g0343001, HanXRQChr11g0352991, HanXRQChr12g0354521, HanXRQChr12g0359741, HanXRQChr12g0367731, HanXRQChr12g0376091, HanXRQChr12g0380821, HanXRQChr12g0381801, HanXRQChr13g0388911, HanXRQChr13g0388921, HanXRQChr13g0392391, HanXRQChr13g0393551, HanXRQChr13g0399691, HanXRQChr13g0401301, HanXRQChr13g0404021, HanXRQChr13g0405161, HanXRQChr13g0407651, HanXRQChr13g0408261, HanXRQChr13g0409041, HanXRQChr13g0410161, HanXRQChr13g0412561, HanXRQChr13g0414551, HanXRQChr13g0424441,
HanXRQChr14g0430741, HanXRQChr14g0448951, HanXRQChr14g0449791, HanXRQChr14g0456001, HanXRQChr14g0460111, HanXRQChr14g0460861, HanXRQChr15g0468321, HanXRQChr15g0477191, HanXRQChr15g0478251, HanXRQChr15g0480291, HanXRQChr15g0488921, HanXRQChr15g0491731, HanXRQChr15g0494411, HanXRQChr15g0494831, HanXRQChr15g0495691, HanXRQChr16g0505211, HanXRQChr16g0508421, HanXRQChr16g0510161, HanXRQChr16g0510941, HanXRQChr16g0517881, HanXRQChr16g0520921, HanXRQChr16g0521741, HanXRQChr16g0522171, HanXRQChr16g0524171, HanXRQChr16g0525721,
HanXRQChr16g0529631, HanXRQChr16g0532591, HanXRQChr17g0533901, HanXRQChr17g0534891, HanXRQChr17g0535691, HanXRQChr17g0538881, HanXRQChr17g0541111, HanXRQChr17g0544861, HanXRQChr17g0544881, HanXRQChr17g0546021, HanXRQChr17g0548841, HanXRQChr17g0550241, HanXRQChr17g0550431, HanXRQChr17g0557371, HanXRQChr17g0560741, HanXRQChr17g0567161, HanXRQChr17g0567191, HanXRQChr17g0570441

Cell cycle organisation > organellar DNA replication (30):
- HanXRQChr01g0006861
- HanXRQChr01g0008211
- HanXRQChr01g0020641
- HanXRQChr01g0023051
- HanXRQChr02g0037121
- HanXRQChr04g0107411
- HanXRQChr04g0126181
- HanXRQChr05g0139791
- HanXRQChr05g0142011
- HanXRQChr05g0159091
- HanXRQChr05g0159101
- HanXRQChr05g0159391
- HanXRQChr06g0175341
- HanXRQChr06g0178581
- HanXRQChr06g0182821
- HanXRQChr09g0249921
- HanXRQChr09g0266881
- HanXRQChr10g0298191
- HanXRQChr11g0335181
- HanXRQChr11g0340941
- HanXRQChr12g0380431
- HanXRQChr14g0432131
- HanXRQChr14g0446691
- HanXRQChr15g0478051
- HanXRQChr15g0484551
- HanXRQChr15g0488021
- HanXRQChr16g0502061
- HanXRQChr16g0507601
- HanXRQChr16g0511541
- HanXRQChr16g0521121

Cell cycle organisation > organelle division (48):
HanXRQChr11g0334271, HanXRQChr10g0282661, HanXRQChr08g0224161, HanXRQChr16g0514511, HanXRQChr03g0073971, HanXRQChr07g0188811, HanXRQChr06g0165871, HanXRQChr17g0545411, HanXRQChr07g0205741, HanXRQChr14g0461331, HanXRQChr09g0243971, HanXRQChr04g0111581, HanXRQChr17g0557411, HanXRQChr17g0556271, HanXRQChr04g0105801, HanXRQChr06g0185301, HanXRQChr12g0380301, HanXRQChr11g0337601, HanXRQChr16g0503331, HanXRQChr09g0242031, HanXRQChr16g0516951, HanXRQChr08g0210541, HanXRQChr06g0169571, HanXRQChr12g0365871, HanXRQChr09g0268521,
HanXRQChr14g0462811, HanXRQChr15g0491621, HanXRQChr04g0124771, HanXRQChr04g0121831, HanXRQChr02g0047351, HanXRQChr10g0307141, HanXRQChr14g0438011, HanXRQChr06g0176551, HanXRQChr17g0568331, HanXRQChr09g0257341, HanXRQChr12g0362721, HanXRQChr09g0246311, HanXRQChr02g0041801, HanXRQChr12g0363731, HanXRQChr08g0229921, HanXRQChr05g0145861, HanXRQChr08g0211031, HanXRQChr16g0509701, HanXRQChr04g0106461, HanXRQChr16g0508571, HanXRQChr13g0399091, HanXRQChr08g0227971, HanXRQChr11g0331421

Cell cycle organisation > germline development (25):
HanXRQChr02g0038131, HanXRQChr09g0261651, HanXRQChr12g0378011, HanXRQChr15g0486621, HanXRQChr15g0470641, HanXRQChr05g0137061, HanXRQChr02g0042711, HanXRQChr03g0089551, HanXRQChr02g0035411, HanXRQChr02g0052881, HanXRQChr17g0545261, HanXRQChr12g0359781, HanXRQChr14g0452391, HanXRQChr16g0520281, HanXRQChr15g0483201, HanXRQChr03g0092531, HanXRQChr03g0092541, HanXRQChr17g0543991, HanXRQChr05g0141771, HanXRQChr12g0374431, HanXRQChr12g0362201, HanXRQChr02g0038121, HanXRQChr13g0398701, HanXRQChr13g0424601, HanXRQChr03g0089541
